One subsystem of Path2Models BMID000000142359, a genome-scale metabolic model of Fervidicoccus fontis (strain DSM 19380 / VKM B-2539 / Kam940): 19 reactions and 25 genes.
The model assigns no subsystems; reactions are grouped by the KEGG pathway of their KEGG reaction, so a group may be only a fragment of its pathway. Arrows are two-way because the pipeline did not curate directions.

1. Acetyl-CoA:acetyl-CoA C-acetyltransferase, EC 2.3.1.16, 2.3.1.9
   CoA + acetoacetyl-CoA(4-) ⇌ 2 acetyl-CoA(4-)  (intracellular)
   Genes: FFONT_RS01570 [FFONT_0320] or FFONT_RS02985 [FFONT_0606]
   KEGG R00238

2. pyruvate:ferredoxin 2-oxidoreductase (CoA-acetylating), EC 1.2.7.-, 1.2.7.1
   H(+) + CO(2) + reduced ferredoxin + acetyl-CoA(4-) ⇌ CoA + oxidized ferredoxin + pyruvate  (intracellular)
   Genes: FFONT_RS01600 [FFONT_0326] or FFONT_RS01605 [FFONT_0327] or FFONT_RS01610 [FFONT_0328] or FFONT_RS01615 [FFONT_0329] or FFONT_RS07100 [FFONT_0932] or FFONT_RS04620 [FFONT_0933] or FFONT_RS04625 [FFONT_0934] or FFONT_RS05995 [FFONT_1204] or FFONT_RS06000 [FFONT_1205] or FFONT_RS06005 [FFONT_1206] or FFONT_RS06010 [FFONT_1207] or FFONT_RS04375 [FFONT_0884] or FFONT_RS04380 [FFONT_0885] or lpdA [FFONT_0888]
   KEGG R01196

3. pyruvate:thiamin diphosphate acetaldehydetransferase (decarboxylating), EC 1.2.4.1, 2.2.1.6, 4.1.1.1
   H(+) + H(+) + pyruvate + Thiamine diphosphate ⇌ CO(2) + 2-Hydroxyethyl-ThPP  (intracellular)
   Genes: FFONT_RS04375 [FFONT_0884] or FFONT_RS04380 [FFONT_0885] or lpdA [FFONT_0888] or FFONT_RS01600 [FFONT_0326] or FFONT_RS01605 [FFONT_0327] or FFONT_RS01610 [FFONT_0328] or FFONT_RS01615 [FFONT_0329] or FFONT_RS07100 [FFONT_0932] or FFONT_RS04620 [FFONT_0933] or FFONT_RS04625 [FFONT_0934] or FFONT_RS05995 [FFONT_1204] or FFONT_RS06000 [FFONT_1205] or FFONT_RS06005 [FFONT_1206] or FFONT_RS06010 [FFONT_1207]
   KEGG R00014

4. R03270, EC 1.2.4.1
   H(+) + [Dihydrolipoyllysine-residue acetyltransferase] S-acetyldihydrolipoyllysine + Thiamine diphosphate ⇌ 2-Hydroxyethyl-ThPP + Enzyme N6-(lipoyl)lysine  (intracellular)
   Genes: FFONT_RS04375 [FFONT_0884] or FFONT_RS04380 [FFONT_0885] or lpdA [FFONT_0888] or FFONT_RS01600 [FFONT_0326] or FFONT_RS01605 [FFONT_0327] or FFONT_RS01610 [FFONT_0328] or FFONT_RS01615 [FFONT_0329] or FFONT_RS07100 [FFONT_0932] or FFONT_RS04620 [FFONT_0933] or FFONT_RS04625 [FFONT_0934] or FFONT_RS05995 [FFONT_1204] or FFONT_RS06000 [FFONT_1205] or FFONT_RS06005 [FFONT_1206] or FFONT_RS06010 [FFONT_1207]
   KEGG R03270

5. enzyme N6-(dihydrolipoyl)lysine:NAD+ oxidoreductase, EC 1.8.1.4
   H(+) + NADH(2-) + Enzyme N6-(lipoyl)lysine ⇌ dihydrolipoylprotein + NAD(+)  (intracellular)
   Genes: lpdA [FFONT_0888] or FFONT_RS02700 [FFONT_0551] or FFONT_RS02705 [FFONT_0552] or FFONT_RS04375 [FFONT_0884] or FFONT_RS04380 [FFONT_0885] or FFONT_RS01600 [FFONT_0326] or FFONT_RS01605 [FFONT_0327] or FFONT_RS01610 [FFONT_0328] or FFONT_RS01615 [FFONT_0329] or FFONT_RS07100 [FFONT_0932] or FFONT_RS04620 [FFONT_0933] or FFONT_RS04625 [FFONT_0934] or FFONT_RS05995 [FFONT_1204] or FFONT_RS06000 [FFONT_1205] or FFONT_RS06005 [FFONT_1206] or FFONT_RS06010 [FFONT_1207]
   KEGG R07618

6. acetyl-CoA:enzyme N6-(dihydrolipoyl)lysine S-acetyltransferase, EC 2.3.1.12
   dihydrolipoylprotein + acetyl-CoA(4-) ⇌ CoA + [Dihydrolipoyllysine-residue acetyltransferase] S-acetyldihydrolipoyllysine  (intracellular)
   Genes: FFONT_RS04375 [FFONT_0884] or FFONT_RS04380 [FFONT_0885] or lpdA [FFONT_0888] or FFONT_RS01600 [FFONT_0326] or FFONT_RS01605 [FFONT_0327] or FFONT_RS01610 [FFONT_0328] or FFONT_RS01615 [FFONT_0329] or FFONT_RS07100 [FFONT_0932] or FFONT_RS04620 [FFONT_0933] or FFONT_RS04625 [FFONT_0934] or FFONT_RS05995 [FFONT_1204] or FFONT_RS06000 [FFONT_1205] or FFONT_RS06005 [FFONT_1206] or FFONT_RS06010 [FFONT_1207]
   KEGG R02569

7. (S)-malate:NAD+ oxidoreductase (decarboxylating), EC 1.1.1.38, 1.1.1.39, 1.1.1.40, 4.1.1.3
   NAD(+) + (S)-malate ⇌ NADH(2-) + CO(2) + pyruvate  (intracellular)
   Genes: FFONT_RS02670 [FFONT_0544]
   KEGG R00214

8. ATP:oxaloacetate carboxy-lyase (transphosphorylating;phosphoenolpyruvate-forming), EC 4.1.1.49
   CO(2) + ADP + phosphoenolpyruvate ⇌ ATP + oxaloacetate  (intracellular)
   Genes: FFONT_RS03020 [FFONT_0613]
   KEGG R00341

9. Pyruvate:carbon-dioxide ligase (ADP-forming), EC 6.4.1.1
   pyruvate + ATP + bicarbonate ⇌ H(+) + oxaloacetate + ADP + phosphate  (intracellular)
   Genes: FFONT_RS02915 [FFONT_0595]
   KEGG R00344

10. phosphate:oxaloacetate carboxy-lyase (adding phosphate;phosphoenolpyruvate-forming), EC 4.1.1.31
   H(+) + oxaloacetate + phosphate ⇌ CO(2) + H2O + phosphoenolpyruvate  (intracellular)
   Genes: FFONT_RS03020 [FFONT_0613]
   KEGG R00345

11. GTP:oxaloacetate carboxy-lyase (adding GTP;phosphoenolpyruvate-forming), EC 4.1.1.32
   H(+) + oxaloacetate + GTP ⇌ CO(2) + GDP(2-) + phosphoenolpyruvate  (intracellular)
   Genes: FFONT_RS03020 [FFONT_0613]
   KEGG R00431

12. ITP:oxaloacetate carboxy-lyase (adding ITP; phosphoenolpyruvate-forming), EC 4.1.1.32, 4.1.1.49
   H(+) + CO(2) + phosphoenolpyruvate + IDP ⇌ ITP(3-) + oxaloacetate  (intracellular)
   Genes: FFONT_RS03020 [FFONT_0613]
   KEGG R00726

13. oxaloacetate carboxy-lyase (pyruvate-forming), EC 1.1.1.38, 1.1.1.40, 4.1.1.-, 4.1.1.3
   H(+) + oxaloacetate ⇌ CO(2) + pyruvate  (intracellular)
   Genes: FFONT_RS02915 [FFONT_0595]
   KEGG R00217, R00219

14. ATP:pyruvate 2-O-phosphotransferase, EC 2.7.1.40
   pyruvate + ATP ⇌ H(+) + ADP + phosphoenolpyruvate  (intracellular)
   Genes: pyk [FFONT_0340] or ndk [FFONT_0448]
   KEGG R00200

15. ATP:pyruvate,phosphate phosphotransferase, EC 2.7.9.1
   pyruvate + ATP + phosphate ⇌ H(+) + diphosphate(3-) + AMP + phosphoenolpyruvate  (intracellular)
   Genes: ppdK [FFONT_0343]
   KEGG R00206

16. NTP:pyruvate O2-phosphotransferase, EC 2.7.1.40
   pyruvate + ribonucleoside triphosphate ⇌ ribonucleoside diphosphate + phosphoenolpyruvate  (intracellular)
   Genes: pyk [FFONT_0340]
   KEGG R02320

17. ATP:pyruvate,water phosphotransferase, EC 2.7.9.2
   H2O + pyruvate + ATP ⇌ 2 H(+) + AMP + phosphoenolpyruvate + phosphate  (intracellular)
   Genes: pyk [FFONT_0340]
   KEGG R00199

18. Acetyl-CoA:formate C-acetyltransferase, EC 1.97.1.4, 2.3.1.54
   CoA + pyruvate ⇌ acetyl-CoA(4-) + formate  (intracellular)
   Genes: FFONT_RS01600 [FFONT_0326] or FFONT_RS01605 [FFONT_0327] or FFONT_RS01610 [FFONT_0328] or FFONT_RS01615 [FFONT_0329] or FFONT_RS04375 [FFONT_0884] or FFONT_RS04380 [FFONT_0885] or lpdA [FFONT_0888] or FFONT_RS07100 [FFONT_0932] or FFONT_RS04620 [FFONT_0933] or FFONT_RS04625 [FFONT_0934] or FFONT_RS05995 [FFONT_1204] or FFONT_RS06000 [FFONT_1205] or FFONT_RS06005 [FFONT_1206] or FFONT_RS06010 [FFONT_1207]
   KEGG R00212

19. Acetyl phosphate phosphohydrolase, EC 3.6.1.7
   H2O + acetyl phosphate(2-) ⇌ H(+) + acetate + phosphate  (intracellular)
   Genes: FFONT_RS05830 [FFONT_1173]
   KEGG R00317

Genes: FFONT_RS04375, FFONT_RS04380, lpdA, FFONT_RS01600, FFONT_RS01605, FFONT_RS01610, FFONT_RS01615, FFONT_RS07100, FFONT_RS04620, FFONT_RS04625, FFONT_RS05995, FFONT_RS06000, FFONT_RS06005, FFONT_RS06010, pyk, ndk, FFONT_RS02700, FFONT_RS02705, FFONT_RS03020, FFONT_RS02915, FFONT_RS01570, FFONT_RS02985, ppdK, FFONT_RS02670, FFONT_RS05830

Subsystem: Pyruvate metabolism